Lipids in Alteribacillus persepolensis DSM 21632
Subsystem of EMBL GEMs Alteribacillus persepolensis DSM 21632, a genome-scale metabolic model of Alteribacillus persepolensis DSM 21632. It holds 6 reactions and 7 genes.
The model file names no subsystems; reactions are grouped by the subsystem or pathway that their identifiers have in BiGG, VMH, KEGG or MetaCyc, so a group may be only a fragment of its pathway.

reaction | equation | compartment | EC | gene rule | PMID
ACACT5r_1: Acetyl CoA C acyltransferase  decanoyl CoA | Acetyl-CoA + Decanoyl CoA <=> 3-Oxododecanoyl-CoA + Coenzyme A | cytosol | 2.3.1.16 | WP_091273044.1 | -
ACACT6r_1: Acetyl CoA C acyltransferase  dodecanoyl CoA | Acetyl-CoA + Dodecanoyl CoA n C120CoA <=> 3-Oxotetradecanoyl-CoA + Coenzyme A | cytosol | - | WP_091273044.1 | -
ACOAD20: Acyl CoA dehydrogenase  2 methylbutnoyl CoA | O2 + 2 2-Methylbutanoyl-CoA => 2 H2O + 2 Trans-2-Methylbut-2-enoyl-CoA | cytosol | 1.3.99.2 | WP_091272637.1 or WP_091273045.1 or WP_091273848.1 | -
ACOAD4_1: Acyl CoA dehydrogenase  decanoyl CoA | Nicotinamide adenine dinucleotide + Decanoyl CoA <=> Trans-Dec-2-enoyl-CoA + H+ + Nicotinamide adenine dinucleotide - reduced | cytosol | 1.1.1, 1.3.99.3 | WP_091274021.1 or WP_091276096.1 | -
ACOAD5_1: Acyl CoA dehydrogenase  dodecanoyl CoA | Nicotinamide adenine dinucleotide + Dodecanoyl CoA n C120CoA <=> H+ + Nicotinamide adenine dinucleotide - reduced + Trans Dodec 2 enoyl CoA | cytosol | - | WP_091274021.1 or WP_091276096.1 | -
HACOADr: 3 hydroxyacyl CoA dehydrogenase | Nicotinamide adenine dinucleotide + 3-Hydroxy-2-methylpropanoate => H+ + Nicotinamide adenine dinucleotide - reduced + S Methylmalonate semialdehyde | cytosol | - | WP_091272881.1 | -